Protein modification > phosphorylation > atypical protein kinase (RIO)
Salvia bowleyana, MapMan bin assignment (PLAZA 5.0)

Identifier: 18.4.21
Parent bin: Protein modification > phosphorylation

Genes assigned to this bin (4):
SalBow1G2458 SalBow6G1632 SalBow6G4120 SalBow7G4372
